Organism: Mycobacterium sherrisii. Proteins placed by automatic annotation (unreviewed entries).

Other members. Genes: lspA (BHQ21_06695, A0A1E3T279)

Pathway: lipoprotein biosynthesis (signal peptide cleavage) (protein modification) in Mycobacterium sherrisii.
